# Phytohormone action > gibberellin > biosynthesis > ent-kaurenoic acid oxidase

Organism: Salvia bowleyana
Source: MapMan bin assignment (PLAZA 5.0)

Genes assigned to this bin (4):
SalBow4G0688 SalBow4G3256 SalBow6G3480 SalBow7G3683

Identifier: 11.6.1.4
Parent bin: Phytohormone action > gibberellin > biosynthesis
